# Photosynthesis > photophosphorylation > photosystem II > repair and reassembly cycle > repair factor (PPL1)

Organism: Cucumis sativus
Source: MapMan bin assignment (MapMan store resource 536)

Genes assigned to this bin (1):
- csav3_5g026220

Identifier: 1.1.1.4.4
Parent bin: Photosynthesis > photophosphorylation > photosystem II > repair and reassembly cycle
